Complex: Predicted complex HRC-UBALD2-ZNF430-ZNF677
Organism: Homo sapiens
Complex Portal accession: CPX-25616

Components:
- HRC (Sarcoplasmic reticulum histidine-rich calcium-binding protein, UniProt P23327)
- ZNF677 (Zinc finger protein 677, UniProt Q86XU0)
- UBALD2 (UBA-like domain-containing protein 2, UniProt Q8IYN6)
- ZNF430 (Zinc finger protein 430, UniProt Q9H8G1)

hu.MAP: huMAP3_11399.1
Evidence: machine learning method evidence used in automatic assertion (ECO:0008004)